Organism: Tarenaya hassleriana
Source: MapMan bin assignment (PLAZA 5.0)

Genes assigned to this bin (1):
- THA.LOC104813550

MapMan bin: Coenzyme metabolism > FMN/FAD biosynthesis > FMN hydrolase
Identifier: 7.10.10
Parent bin: Coenzyme metabolism > FMN/FAD biosynthesis
